# Coenzyme metabolism > biotin biosynthesis

Organism: Lonicera japonica
Source: MapMan bin assignment (PLAZA 5.0)

Coenzyme metabolism > biotin biosynthesis > 7-keto-8-aminopelargonic acid (KAPA) synthase (1):
- Lj8A45T71

Coenzyme metabolism > biotin biosynthesis > bifunctional diaminopelargonic acid (DAPA) aminotransferase and dethiobiotin synthetase (1):
Lj9A687T82

Coenzyme metabolism > biotin biosynthesis > biotin synthase (1):
Lj6A60G37

Coenzyme metabolism > biotin biosynthesis > biotin:protein ligase (1):
Lj4C592G4

Identifier: 7.6
Parent bin: Coenzyme metabolism
Child terms with annotated genes: Coenzyme metabolism > biotin biosynthesis > 7-keto-8-aminopelargonic acid (KAPA) synthase (1); Coenzyme metabolism > biotin biosynthesis > bifunctional diaminopelargonic acid (DAPA) aminotransferase and dethiobiotin synthetase (1); Coenzyme metabolism > biotin biosynthesis > biotin synthase (1); Coenzyme metabolism > biotin biosynthesis > biotin:protein ligase (1)
